Nitrogen metabolism in Alternaria burnsii

Class: Energy metabolism. Proteins placed by automatic annotation (unreviewed entries).

Member: glutamate synthase (NADH) (EC 1.4.1.14). Genes: GT037_003178 (A0A8H7BDP4)
  2 L-glutamate + NAD(+) = L-glutamine + 2-oxoglutarate + NADH + H(+) [RHEA:13753]
